One subsystem of AGORA2 Mediterraneibacter massiliensis DSM 100837, a genome-scale metabolic model of Mediterraneibacter massiliensis DSM 100837, version 2.01: 4 reactions and 4 genes.
Reactions are grouped by the subsystem they have in other AGORA2 strains.

- proton + Oxaloacetate → Carbon dioxide + Pyruvate in the cytoplasm. Oxaloacetate Decarboxylase (EC 1.1.1.38, 1.1.1.40, 4.1.1.-, 4.1.1.3), encoded by BN3282_RS12375 or BN3282_RS12380.
- ATP + D-glycerate → 3-Phospho-D-glycerate + ADP + proton in the cytoplasm. ATP:(R)-Glycerate 3-Phosphotransferase Ec:2.7.1.31, encoded by BN3282_RS11095.
- Isocitrate + Nicotinamide adenine dinucleotide phosphate ⇌ oxalatosuccinate(3-) + proton + Nicotinamide adenine dinucleotide phosphate - reduced in the cytoplasm. Isocitrate:NADP+ Oxidoreductase (Decarboxylating) Ec:1.1.1.42, encoded by BN3282_RS11755.
- oxalatosuccinate(3-) + proton → 2-Oxoglutarate + Carbon dioxide in the cytoplasm. Oxalosuccinate:NADP+ Oxidoreductase (Decarboxylating) Ec:1.1.1.42, encoded by BN3282_RS11755.

Genes: BN3282_RS12375, BN3282_RS12380, BN3282_RS11755, BN3282_RS11095

Subsystem: Unassigned